Ubiquinone biosynthesis in Candidatus Desulfobacillus denitrificans

Genome GCA_017347485.1 (Betaproteobacteria); 7 of 9 orthologous groups present.

- UbiA, 4-hydroxybenzoate polyprenyltransferase (COG0382; EC 2.5.1.39): DSYM_25990 (BBO21900.1, 297 aa)
- UbiD, 3-polyprenyl-4-hydroxybenzoate decarboxylase catalytic subunit (COG0043; EC 4.1.1.98): DSYM_02140 (BBO19515.1, 351 aa), DSYM_25520 (BBO21853.1, 491 aa), DSYM_29660 (BBO22267.1, 452 aa), DSYM_29680 (BBO22269.1, 482 aa), DSYM_29700 (BBO22271.1, 472 aa)
- UbiX, 3-polyprenyl-4-hydroxybenzoate decarboxylase partner subunit (COG0163; EC 2.5.1.129): DSYM_29650 (BBO22266.1, 198 aa)
- UbiH, 2-polyprenyl-6-methoxyphenol hydroxylase (COG0654; EC 1.14.13.240): DSYM_03510 (BBO19652.1, 385 aa), DSYM_08600 (BBO20161.1, 760 aa), DSYM_13590 (BBO20660.1, 392 aa), DSYM_25140 (BBO21815.1, 378 aa)
- AarF, Probable protein kinase of UbiI (COG0661): DSYM_29830 (BBO22284.1, 505 aa)
- UbiG, 2-polyprenyl-6-hydroxyphenol methylase (COG2227; EC 2.1.1.222): DSYM_02650 (BBO19566.1, 301 aa), DSYM_10870 (BBO20388.1, 201 aa), DSYM_19930 (BBO21294.1, 212 aa), DSYM_20150 (BBO21316.1, 237 aa), DSYM_24320 (BBO21733.1, 444 aa)
- COQ7, Demethoxyubiquinone hydroxylase (COG2941; EC 1.14.99.60): DSYM_05170 (BBO19818.1, 206 aa)
Not found in this genome: UbiC (COG3161), COQ4 (COG5031)
